A KEGG organism pathway
Organism: Methanobrevibacter ruminantium (Prokaryotes > Archaea > Methanobacteriota > Methanobrevibacter)
Genes are placed on KEGG's reference pathway by orthology. The organism may not use every step.

Reactions
  L-Seryl-tRNA(Sec) + Selenophosphoric acid => L-Selenocysteinyl-tRNA(Sec). L-Seryl-tRNA(Sec) + Selenophosphoric acid <=> L-Selenocysteinyl-tRNA(Sec) + Orthophosphate (R08219, EC 2.9.1.1). Catalysed by L-seryl-tRNA(Ser) seleniumtransferase: mru_0845.
  L-Selenocystathionine => Selenohomocysteine. L-Selenocystathionine + H2O <=> Selenohomocysteine + Ammonia + Pyruvate (R04941, EC 4.4.1.13). Catalysed by cysteine-S-conjugate beta-lyase: mru_1940.
  Selenohomocysteine => L-Selenomethionine. Selenohomocysteine + 5-Methyltetrahydropteroyltri-L-glutamate <=> L-Selenomethionine + Tetrahydropteroyltri-L-glutamate (R09365, EC 2.1.1.14). Catalysed by 5-methyltetrahydropteroyltriglutamate--homocysteine methyltransferase: metE (mru_1620).
  L-Selenomethionine => Selenomethionyl-tRNA(Met). ATP + L-Selenomethionine + tRNA(Met) <=> AMP + Diphosphate + Selenomethionyl-tRNA(Met) (R04773, EC 6.1.1.10). Catalysed by methionyl-tRNA synthetase: metG (mru_0959).
  Selenite => Hydrogen selenide. Hydrogen selenide + 3 NADP+ + 3 H2O <=> Selenite + 3 NADPH + 5 H+ (R03596, EC 1.8.1.9). Catalysed by thioredoxin reductase (NADPH): trxB (mru_1425).
  Methylselenic acid => Methaneselenol. 2 NADPH + 2 H+ + Methylselenic acid <=> 2 NADP+ + 2 H2O + Methaneselenol (R09372, EC 1.8.1.9). Catalysed by thioredoxin reductase (NADPH): trxB.

Name of this pathway: Selenocompound metabolism - Methanobrevibacter ruminantium
KEGG pathway mru00450
Class: Metabolism > Metabolism of other amino acids
